Organism: Rattus norvegicus (translated from human by orthology)
Evidence: text mining, prediction, high-throughput screens or automatic expansion of pathway diagrams; not curated as such by hand

Text-mined or predicted regulation:
Transcription factors without a cited paper, each regulates transcription of [this gene product]: A0A8I5ZMQ8, Ets1, Fos, Runx1, Tal1 [PAZAR, DoRothEA confidence D]; Egr1 [JASPAR, PAZAR, DoRothEA confidence C]; Klf5, Mxi1, Nrf1, Six5, Srebf1 [ReMap, DoRothEA confidence D]

Target: A6HU73
Identifier: A6HU73